One subsystem of EMBL GEMs Paenibacillus harenae DSM 16969, a genome-scale metabolic model of Paenibacillus harenae DSM 16969: 97 reactions and 98 genes.
The model file names no subsystems; reactions are grouped by the subsystem or pathway that their identifiers have in BiGG, VMH, KEGG or MetaCyc, so a group may be only a fragment of its pathway.

1. 5'-deoxyadenosine nuclosidase
   5'-Deoxyadenosine + H2O -> 5'-deoxyribose + Adenine  (cytosol)

2. Acyl-carrier protein synthase, EC 2.7.8.7
   Apoprotein + CoA -> Acyl carrier protein + H+ + Adenosine 3',5'-bisphosphate  (cytosol)
   Genes: WP_029192343.1

3. 4-amino-4-deoxychorismate synthase, EC 2.6.1.85
   Chorismate + L-Glutamine -> 4-amino-4-deoxychorismate + L-Glutamate  (cytosol)
   Genes: WP_028609608.1 and WP_051250567.1

4. 4-aminobenzoate synthase, EC 4.1.3.38
   4-amino-4-deoxychorismate -> 4-Aminobenzoate + H+ + Pyruvate  (cytosol)
   Genes: WP_028609609.1 or WP_051251292.1

5. Dihydropteroate synthase, EC 2.5.1.15
   4-Aminobenzoate + 6-hydroxymethyl-dihydropterin pyrophosphate -> Dihydropteroate + Diphosphate  (cytosol)
   Genes: WP_028609610.1

6. Dihydrofolate synthase, EC 6.3.2.17
   ATP + Dihydropteroate + L-Glutamate -> ADP + 7,8-Dihydrofolate + H+ + Phosphate  (cytosol)
   Genes: WP_028611832.1

7. Dihydrofolate reductase, EC 1.5.1.3
   7,8-Dihydrofolate + H+ + NADPH <-> NADP+ + 5,6,7,8-Tetrahydrofolate  (cytosol)
   Genes: WP_028609791.1 or WP_028610690.1

8. 1-deoxy-D-xylulose 5-phosphate synthase, EC 2.2.1.7
   Glyceraldehyde 3-phosphate + H+ + Pyruvate -> CO2 + 1-deoxy-D-xylulose 5-phosphate  (cytosol)
   Genes: WP_028610447.1

9. 1-deoxy-D-xylulose reductoisomerase, EC 1.1.1.267
   1-deoxy-D-xylulose 5-phosphate + H+ + NADPH -> 2-C-methyl-D-erythritol 4-phosphate + NADP+  (cytosol)
   Genes: WP_028611001.1

10. 2-C-methyl-D-erythritol 4-phosphate cytidylyltransferase, EC 2.7.7.60
   2-C-methyl-D-erythritol 4-phosphate + CTP + H+ -> 4-(cytidine 5'-diphospho)-2-C-methyl-D-erythritol + Diphosphate  (cytosol)
   Genes: WP_028609683.1

11. 4-(cytidine 5'-diphospho)-2-C-methyl-D-erythritol kinase, EC 2.7.1.148
   4-(cytidine 5'-diphospho)-2-C-methyl-D-erythritol + ATP -> 2-phospho-4-(cytidine 5'-diphospho)-2-C-methyl-D-erythritol + ADP + H+  (cytosol)
   Genes: WP_028609563.1

12. 2-C-methyl-D-erythritol 2,4-cyclodiphosphate synthase, EC 4.6.1.12
   2-phospho-4-(cytidine 5'-diphospho)-2-C-methyl-D-erythritol -> 2-C-methyl-D-erythritol 2,4-cyclodiphosphate + CMP  (cytosol)
   Genes: WP_028609682.1

13. 2C-methyl-D-erythritol 2,4 cyclodiphosphate dehydratase
   2-C-methyl-D-erythritol 2,4-cyclodiphosphate + NADH -> 1-hydroxy-2-methyl-2-(E)-butenyl 4-diphosphate + H2O + NAD+  (cytosol)
   Genes: WP_028611850.1

14. 1-hydroxy-2-methyl-2-(E)-butenyl 4-diphosphate reductase (dmpp), EC 1.17.1.2
   H+ + 1-hydroxy-2-methyl-2-(E)-butenyl 4-diphosphate + NADH -> Dimethylallyl diphosphate + H2O + NAD+  (cytosol)
   Genes: WP_028610510.1 or WP_029192140.1

15. Dimethylallyltranstransferase, EC 2.5.1.1
   Dimethylallyl diphosphate + Isopentenyl diphosphate -> Geranyl diphosphate + Diphosphate  (cytosol)
   Genes: WP_028608413.1 or WP_028609385.1 or WP_028610446.1

16. Geranyltranstransferase, EC 2.5.1.10
   Geranyl diphosphate + Isopentenyl diphosphate -> Farnesyl diphosphate + Diphosphate  (cytosol)
   Genes: WP_028608413.1 or WP_028609385.1 or WP_028610446.1

17. Heme O synthase, EC 2.5.1.-
   Farnesyl diphosphate + H2O + Protoheme -> Heme O + Diphosphate  (cytosol)
   Genes: WP_084134833.1

18. Octaprenyl pyrophosphate synthase, EC 2.5.1.90
   Farnesyl diphosphate + 5 Isopentenyl diphosphate -> All-trans-Octaprenyl diphosphate + 5 Diphosphate  (cytosol)

19. 1,4-dihydroxy-2-naphthoate octaprenyltransferase, EC 2.5.1.74
   1,4-Dihydroxy-2-naphthoate + H+ + All-trans-Octaprenyl diphosphate -> 2-Demethylmenaquinol 8 + CO2 + Diphosphate  (cytosol)
   Genes: WP_028610528.1 and WP_028610529.1

20. S-adenosylmethione:2-demthylmenaquinole methyltransferase (menaquinone 8), EC 2.1.1.163
   2-Demethylmenaquinol 8 + S-Adenosyl-L-methionine -> S-Adenosyl-L-homocysteine + H+ + Menaquinol 8  (cytosol)
   Genes: WP_029192613.1

21. Isopentenyl-diphosphate D-isomerase, EC 5.3.3.2
   Isopentenyl diphosphate <-> Dimethylallyl diphosphate  (cytosol)
   Genes: WP_028611874.1

22. 1-hydroxy-2-methyl-2-(E)-butenyl 4-diphosphate reductase (ipdp), EC 1.17.1.2
   H+ + 1-hydroxy-2-methyl-2-(E)-butenyl 4-diphosphate + NADH -> H2O + Isopentenyl diphosphate + NAD+  (cytosol)
   Genes: WP_028610510.1 or WP_029192140.1

23. Thiazole phosphate synthesis
   ATP + L-Cysteine + 1-deoxy-D-xylulose 5-phosphate + L-Tyrosine -> 4-Methyl-5-(2-phosphoethyl)-thiazole + L-Alanine + AMP + CO2 + H+ + H2O + Diphosphate + 4-Hydroxy-benzyl alcohol  (cytosol)
   Genes: WP_028609916.1 or (WP_028611250.1 and WP_028611789.1)

24. Thiamine-phosphate diphosphorylase, EC 2.5.1.3
   2-Methyl-4-amino-5-hydroxymethylpyrimidine diphosphate + 4-Methyl-5-(2-phosphoethyl)-thiazole + H+ -> Diphosphate + Thiamin monophosphate  (cytosol)
   Genes: WP_028609915.1

25. Thiamine-phosphate kinase, EC 2.7.4.16
   ATP + Thiamin monophosphate -> ADP + Thiamine diphosphate  (cytosol)
   Genes: WP_028609378.1

26. Thiamin pyrophosphatase, EC 3.6.1.15
   H2O + Thiamine diphosphate -> H+ + Phosphate + Thiamin monophosphate  (cytosol)
   Genes: WP_028608820.1 or WP_028612593.1 or WP_036717279.1

27. Glutamyl-tRNA synthetase, EC 6.1.1.24
   ATP + L-Glutamate + TRNA (Glu) -> AMP + L-Glutamyl-tRNA(Glu) + Diphosphate  (cytosol)
   Genes: WP_028608394.1 or WP_028609681.1

28. Glutamyl-tRNA reductase, EC 1.2.1.70
   L-Glutamyl-tRNA(Glu) + H+ + NADPH -> L-Glutamate 1-semialdehyde + NADP+ + TRNA (Glu)  (cytosol)
   Genes: WP_028611840.1

29. Glutamate-1-semialdehyde aminotransferase, EC 5.4.3.8
   L-Glutamate 1-semialdehyde <-> 5-Amino-4-oxopentanoate  (cytosol)
   Genes: WP_028611835.1 or WP_028612435.1

30. Porphobilinogen synthase, EC 4.2.1.24
   2 5-Amino-4-oxopentanoate -> H+ + 2 H2O + Porphobilinogen  (cytosol)
   Genes: WP_028611836.1

31. Hydroxymethylbilane synthase, EC 4.3.1.8
   H2O + 4 Porphobilinogen -> Hydroxymethylbilane + 4 Ammonium  (cytosol)
   Genes: WP_028611838.1

32. Uroporphyrinogen-III synthase, EC 4.2.1.75
   Hydroxymethylbilane -> H2O + Uroporphyrinogen III  (cytosol)
   Genes: WP_084134714.1

33. Uroporphyrinogen methyltransferase, EC 2.1.1.107
   2 S-Adenosyl-L-methionine + Uroporphyrinogen III -> 2 S-Adenosyl-L-homocysteine + Dihydrosirohydrochlorin + H+  (cytosol)
   Genes: WP_029192742.1 or WP_084134714.1

34. Sirohydrochlorin dehydrogenase (NAD), EC 1.3.1.76
   Dihydrosirohydrochlorin + NAD+ -> H+ + NADH + Sirohydrochlorin  (cytosol)
   Genes: WP_029192742.1 or WP_051251190.1

35. Sirohydrochlorin ferrochelatase, EC 4.99.1.4
   Fe2+ + Sirohydrochlorin -> 3 H+ + Siroheme  (cytosol)
   Genes: WP_029192742.1 or WP_051251190.1

36. Uroporphyrinogen decarboxylase (uroporphyrinogen III), EC 4.1.1.37
   4 H+ + Uroporphyrinogen III -> 4 CO2 + Coproporphyrinogen III  (cytosol)
   Genes: WP_028610295.1

37. Coproporphyrinogen oxidase (O2 required), EC 1.3.3.3
   Coproporphyrinogen III + 2 H+ + O2 -> 2 CO2 + 2 H2O + Protoporphyrinogen IX  (cytosol)
   Genes: WP_028610352.1

38. Protoporphyrinogen oxidase (aerobic), EC 1.3.3.4
   1.5 O2 + Protoporphyrinogen IX -> 3 H2O + Protoporphyrin  (cytosol)
   Genes: WP_029192481.1 or WP_051250360.1

39. Ferrochelatase, EC 4.99.1.1
   Fe2+ + Protoporphyrin -> 2 H+ + Protoheme  (cytosol)
   Genes: WP_036719020.1

40. S-adenosylmethione:2-demethylmenaquinone methyltransferase
   2-Demethylmenaquinone 8 + S-Adenosyl-L-methionine -> S-Adenosyl-L-homocysteine + H+ + Menaquinone 8  (cytosol)
   Genes: WP_028608875.1

41. 4-amino-2-methyl-5-phosphomethylpyrimidine synthetase
   5-amino-1-(5-phospho-D-ribosyl)imidazole + H2O + NAD+ -> 4-Amino-2-methyl-5-phosphomethylpyrimidine + 2 Formate + 3 H+ + NADH  (cytosol)
   Genes: WP_028609914.1

42. Phosphomethylpyrimidine kinase, EC 2.7.4.7
   4-Amino-2-methyl-5-phosphomethylpyrimidine + ATP -> 2-Methyl-4-amino-5-hydroxymethylpyrimidine diphosphate + ADP  (cytosol)
   Genes: WP_028610264.1

43. 2-Methyl-4-amino-5-hydroxymethylpyrimidine diphosphatase
   2-Methyl-4-amino-5-hydroxymethylpyrimidine diphosphate + H2O -> 4-Amino-2-methyl-5-phosphomethylpyrimidine + H+ + Phosphate  (cytosol)
   Genes: WP_028608820.1 or WP_028612593.1 or WP_028612818.1 or WP_036717279.1

44. Aspartate 1-decarboxylase, EC 4.1.1.15
   L-Aspartate + H+ -> Beta-Alanine + CO2  (cytosol)
   Genes: WP_028610569.1 or WP_084134450.1

45. Pantothenate synthase, EC 6.3.2.1
   Beta-Alanine + ATP + (R)-Pantoate -> AMP + H+ + (R)-Pantothenate + Diphosphate  (cytosol)
   Genes: WP_051250786.1

46. Pantothenate kinase, EC 2.7.1.33
   ATP + (R)-Pantothenate -> D-4'-Phosphopantothenate + ADP + H+  (cytosol)
   Genes: WP_028609292.1 or WP_028609605.1

47. L-aspartate oxidase, EC 1.4.3.16
   L-Aspartate + O2 -> H+ + Hydrogen peroxide + Iminoaspartate  (cytosol)

48. Quinolinate synthase, EC 2.5.1.72
   Dihydroxyacetone phosphate + Iminoaspartate -> 2 H2O + Phosphate + Quinolinate  (cytosol)
   Genes: WP_028609602.1

49. Nicotinate-nucleotide diphosphorylase (carboxylating), EC 2.4.2.19
   2 H+ + 5-Phospho-alpha-D-ribose 1-diphosphate + Quinolinate -> CO2 + Nicotinate D-ribonucleotide + Diphosphate  (cytosol)
   Genes: WP_028609604.1

50. Biotin synthase, EC 2.8.1.6
   Dethiobiotin + 2 Sulfur <-> Biotin + Hydrogen sulfide  (cytosol)

51. Cyclic pyranopterin monophosphate synthase, EC 4.1.99.18
   GTP + H2O -> Cyclic pyranopterin monophosphate + Diphosphate  (cytosol)

52. Molybdopterin synthase
   Cyclic pyranopterin monophosphate + Cu2+ + 2 MoaD Protein with thiocarboxylate -> 5 H+ + 2 MoaD Protein with carboxylate + Molybdopterin  (cytosol)

53. Molybdopterin synthase sulfurylase
   ATP + H+ + MoaD Protein with carboxylate -> MoaD Protein with bound AMP + Diphosphate  (cytosol)
   Genes: WP_028611789.1

54. MoaD sulfuration (nadh, assumed)
   IscS with bound sulfur + MoaD Protein with bound AMP + NADH -> AMP + IscS sulfur acceptor protein + MoaD Protein with thiocarboxylate + NAD+  (cytosol)

55. ISC Cysteine desulfuration
   L-Cysteine + IscS sulfur acceptor protein -> L-Alanine + IscS with bound sulfur  (cytosol)
   Genes: WP_028611781.1

56. Molybdopterin adenylyltransferase, EC 2.7.7.75
   ATP + H+ + Molybdopterin -> Adenylated molybdopterin + Diphosphate  (cytosol)
   Genes: WP_028609390.1

57. Bis-molybdenum cofactor synthase
   Molybdenum cofactor + Adenylated molybdopterin -> AMP + Bis-molybdenum cofactor + Cu2+  (cytosol)
   Genes: WP_028610966.1 or WP_084134743.1

58. Bis-molybdopterin guanine dinucleotide synthase (single GDP)
   Bis-molybdenum cofactor + GTP + H+ -> Bis-molybdopterin mono-guanine dinucleotide + Diphosphate  (cytosol)
   Genes: WP_028612216.1 or WP_084134398.1

59. Bis-molybdopterin guanine dinucleotide synthase
   Bis-molybdopterin mono-guanine dinucleotide + GTP + H+ -> Bis-molybdopterin guanine dinucleotide + Diphosphate  (cytosol)
   Genes: WP_028612216.1 or WP_084134398.1

60. Molybdenum cofactor synthase
   2 H+ + Molybdate + Adenylated molybdopterin -> AMP + Cu2+ + H2O + Molybdenum cofactor  (cytosol)
   Genes: WP_028610966.1 or WP_084134743.1

61. 3,4-Dihydroxy-2-butanone-4-phosphate synthase, EC 4.1.99.12
   D-Ribulose 5-phosphate -> 3,4-dihydroxy-2-butanone 4-phosphate + Formate + H+  (cytosol)
   Genes: WP_028610483.1 or WP_028611998.1

62. Riboflavin synthase, EC 2.5.1.78
   4-(1-D-Ribitylamino)-5-aminouracil + 3,4-dihydroxy-2-butanone 4-phosphate -> 6,7-Dimethyl-8-(1-D-ribityl)lumazine + 2 H2O + Phosphate  (cytosol)
   Genes: WP_028610484.1 or (WP_028610482.1 and WP_028610484.1)

63. Riboflavin synthase, EC 2.5.1.9
   2 6,7-Dimethyl-8-(1-D-ribityl)lumazine -> 4-(1-D-Ribitylamino)-5-aminouracil + Riboflavin  (cytosol)
   Genes: WP_028610482.1 and WP_028610484.1

64. Flavin reductase, EC 1.5.1.41
   H+ + NADPH + Riboflavin -> NADP+ + Reduced riboflavin  (cytosol)
   Genes: WP_028612318.1

65. Flavin reductase (NAD), EC 1.5.1.41
   H+ + NADH + Riboflavin -> NAD+ + Reduced riboflavin  (cytosol)
   Genes: WP_028612318.1

66. Riboflavin kinase, EC 2.7.1.26
   ATP + Riboflavin -> ADP + FMN + H+  (cytosol)
   Genes: WP_028610989.1

67. FMN adenylyltransferase, EC 2.7.7.2
   ATP + FMN + H+ -> FAD + Diphosphate  (cytosol)
   Genes: WP_028610989.1

68. FMN reductase, EC 1.5.1.42
   FMN + H+ + NADH -> Reduced FMN + NAD+  (cytosol)
   Genes: WP_028608356.1

69. Glutathione oxidoreductase, EC 1.8.1.7
   Oxidized glutathione + H+ + NADPH <-> 2 Reduced glutathione + NADP+  (cytosol)

70. Glutathione hydralase (periplasmic), EC 3.4.19, 3.4.19.13
   Reduced glutathione + H2O -> Cys-Gly + L-Glutamate  (periplasm)

71. GTP cyclohydrolase I, EC 3.5.4.16
   GTP + H2O -> 2-Amino-4-hydroxy-6-(erythro-1,2,3-trihydroxypropyl)dihydropteridine triphosphate + Formate + H+  (cytosol)
   Genes: WP_028610262.1 or WP_028612446.1

72. Dihydroneopterin triphosphate pyrophosphatase, EC 3.6.1.67
   2-Amino-4-hydroxy-6-(erythro-1,2,3-trihydroxypropyl)dihydropteridine triphosphate + H2O -> Dihydroneopterin monophosphate + H+ + Diphosphate  (cytosol)
   Genes: WP_028610883.1 or WP_028611881.1 or WP_028612293.1

73. Dihydroneopterin monophosphate dephosphorylase, EC 3.6.1.-
   Dihydroneopterin monophosphate + H2O -> Dihydroneopterin + Phosphate  (cytosol)
   Genes: WP_028608820.1 or WP_028610013.1 or WP_028610883.1 or WP_028611881.1

74. Dihydroneopterin aldolase reversible, EC 4.1.2.25
   Dihydroneopterin <-> 6-hydroxymethyl dihydropterin + Glycolaldehyde  (cytosol)
   Genes: WP_028610824.1

75. 6-hydroxymethyl-dihydropterin pyrophosphokinase, EC 2.7.6.3
   6-hydroxymethyl dihydropterin + ATP -> 6-hydroxymethyl-dihydropterin pyrophosphate + AMP + H+  (cytosol)

76. GTP cyclohydrolase II (25drapp), EC 3.5.4.25
   GTP + 3 H2O -> 2,5-Diamino-6-(ribosylamino)-4-(3H)-pyrimidinone 5'-phosphate + Formate + 2 H+ + Diphosphate  (cytosol)
   Genes: WP_028611998.1

77. Diaminohydroxyphosphoribosylaminopryrimidine deaminase (25drapp), EC 3.5.4.26
   2,5-Diamino-6-(ribosylamino)-4-(3H)-pyrimidinone 5'-phosphate + H+ + H2O -> 5-Amino-6-(5'-phosphoribosylamino)uracil + Ammonium  (cytosol)
   Genes: WP_028610481.1

78. 5-amino-6-(5-phosphoribosylamino)uracil reductase, EC 1.1.1.193
   5-Amino-6-(5'-phosphoribosylamino)uracil + H+ + NADPH -> 5-Amino-6-(5'-phosphoribitylamino)uracil + NADP+  (cytosol)
   Genes: WP_028610481.1

79. Pyrimidine phosphatase, EC 3.1.3.-
   5-Amino-6-(5'-phosphoribitylamino)uracil + H2O -> 4-(1-D-Ribitylamino)-5-aminouracil + Phosphate  (cytosol)

80. GTP diphosphokinase, EC 2.7.6.5
   ATP + GTP -> AMP + Guanosine 3'-diphosphate 5'-triphosphate + H+  (cytosol)
   Genes: WP_028610330.1 or WP_028611793.1

81. Guanosine 3'-diphosphate 5'-triphosphate 3'-diphosphatase, EC 3.1.7.2
   Guanosine 3'-diphosphate 5'-triphosphate + H2O -> GTP + Diphosphate  (cytosol)

82. Hydroxymethylpyrimidine kinase (ATP), EC 2.7.1.49
   4-Amino-5-hydroxymethyl-2-methylpyrimidine + ATP -> 4-Amino-2-methyl-5-phosphomethylpyrimidine + ADP + H+  (cytosol)
   Genes: WP_028610264.1

83. 3-methyl-2-oxobutanoate hydroxymethyltransferase, EC 2.1.2.11
   3-Methyl-2-oxobutanoate + H2O + 5,10-Methylenetetrahydrofolate -> 2-Dehydropantoate + 5,6,7,8-Tetrahydrofolate  (cytosol)
   Genes: WP_028610568.1

84. 2-dehydropantoate 2-reductase, EC 1.1.1.169
   2-Dehydropantoate + H+ + NADPH -> NADP+ + (R)-Pantoate  (cytosol)
   Genes: WP_028612082.1 or WP_051250911.1

85. NAD diphosphatase, EC 3.6.1.9
   H2O + NAD+ -> AMP + 2 H+ + NMN  (cytosol)
   Genes: WP_051250375.1

86. Nicotinamide-nucleotide adenylyltransferase, EC 2.7.7.18
   ATP + H+ + NMN -> NAD+ + Diphosphate  (cytosol)
   Genes: WP_028608820.1 or WP_028611336.1

87. NAD kinase, EC 2.7.1.23
   ATP + NAD+ -> ADP + H+ + NADP+  (cytosol)
   Genes: WP_028612175.1

88. NAD synthase (nh3), EC 6.3.1.5
   ATP + Deamino-NAD+ + Ammonium -> AMP + H+ + NAD+ + Diphosphate  (cytosol)
   Genes: WP_029192346.1

89. Nicotinamidase, EC 3.5.1.19
   H2O + Nicotinamide -> Nicotinate + Ammonium  (cytosol)
   Genes: WP_028612397.1 or WP_051250696.1

90. Phosphopantothenoylcysteine decarboxylase, EC 4.1.1.36
   N-((R)-4-Phosphopantothenoyl)-L-cysteine + H+ -> CO2 + Pantetheine 4'-phosphate  (cytosol)
   Genes: WP_028611123.1

91. Pantetheine-phosphate adenylyltransferase, EC 2.7.7.3
   ATP + H+ + Pantetheine 4'-phosphate -> Dephospho-CoA + Diphosphate  (cytosol)
   Genes: WP_028610456.1 or WP_028611082.1

92. Dephospho-CoA kinase, EC 2.7.1.24
   ATP + Dephospho-CoA -> ADP + CoA + H+  (cytosol)
   Genes: WP_028609996.1

93. Ribosylnicotinamide kinase, EC 2.7.1.22
   ATP + N Ribosylnicotinamide C11H15N2O5 -> ADP + H+ + NMN  (cytosol)
   Genes: WP_084134748.1

94. Hypothetical enyme, EC 3.1.3.74
   H2O + Pyridoxamine 5'-phosphate -> Phosphate + Pyridoxamine  (cytosol)
   Genes: WP_051250434.1

95. Pyridoxamine kinase, EC 2.7.1.35
   ATP + Pyridoxamine -> ADP + H+ + Pyridoxamine 5'-phosphate  (cytosol)

96. Pyridoxal kinase, EC 2.7.1.35
   ATP + Pyridoxal -> ADP + H+ + Pyridoxal 5'-phosphate  (cytosol)

97. Pyridoxal 5-phosphate phosphatase, EC 3.1.3.74
   H2O + Pyridoxal 5'-phosphate -> Phosphate + Pyridoxal  (cytosol)
   Genes: WP_028612123.1 or WP_028612818.1 or WP_051250434.1

Genes: WP_028608820.1, WP_028612593.1, WP_028612818.1, WP_036717279.1, WP_029192343.1, WP_028609609.1, WP_051251292.1, WP_028609608.1, WP_051250567.1, WP_029192613.1, WP_028608875.1, WP_028609914.1, WP_028610481.1, WP_028610569.1, WP_084134450.1, WP_028610966.1, WP_084134743.1, WP_028612216.1, WP_084134398.1, WP_028609563.1, WP_028610352.1, WP_028610483.1, WP_028611998.1, WP_028609791.1, WP_028610690.1, WP_028611832.1, WP_028610528.1, WP_028610529.1, WP_028610824.1, WP_028609610.1, WP_028608413.1, WP_028609385.1, WP_028610446.1, WP_028610510.1, WP_029192140.1, WP_028610013.1, WP_028610883.1, WP_028611881.1, WP_028612293.1, WP_028609996.1, WP_028612082.1, WP_051250911.1, WP_028611001.1, WP_028610447.1, WP_036719020.1, WP_028612318.1, WP_028610989.1, WP_028608356.1, WP_028611835.1, WP_028612435.1, WP_028611840.1, WP_028608394.1, WP_028609681.1, WP_028610262.1, WP_028612446.1, WP_028610330.1, WP_028611793.1, WP_084134833.1, WP_028611838.1, WP_028610264.1, WP_051250434.1, WP_028611781.1, WP_028611874.1, WP_028611850.1, WP_028609682.1, WP_028609683.1, WP_028610568.1, WP_028609390.1, WP_028611789.1, WP_051250375.1, WP_028612175.1, WP_029192346.1, WP_028611336.1, WP_028612397.1, WP_051250696.1, WP_028609604.1, WP_051250786.1, WP_028609292.1, WP_028609605.1, WP_028611836.1, WP_028611123.1, WP_029192481.1, WP_051250360.1, WP_028610456.1, WP_028611082.1, WP_028612123.1, WP_028609602.1, WP_028610484.1, WP_028610482.1, WP_084134748.1, WP_029192742.1, WP_051251190.1, WP_028609916.1, WP_028611250.1, WP_028609378.1, WP_028609915.1, WP_084134714.1, WP_028610295.1

Subsystem: Cofactor and Prosthetic Group Biosynthesis